Sphingolipid metabolism in Dictyocaulus viviparus

Class: Lipid metabolism. Proteins placed by automatic annotation (unreviewed entries).

Member. Genes: DICVIV_02496 (A0A0D8Y368)
  UDP-alpha-D-xylose + an N-acylsphing-4-enine = a beta-D-xylosyl-(1<->1')-N-acylsphing-4-enine + UDP + H(+) [RHEA:70243]
  N-(9Z-octadecenoyl)-sphing-4-enine + UDP-alpha-D-xylose = beta-D-xylosyl-(1<->1')-N-(9Z-octadecenoyl)-sphing-4-enine + UDP + H(+) [RHEA:70247]
Other members. Genes: DICVIV_11553 (A0A0D8XFB7), DICVIV_07389 (A0A0D8XPH2)
